1,6-anhydro-N-acetylmuramate degradation in Vagococcus fessus

Class: Amino-sugar metabolism. Proteins placed by automatic annotation (unreviewed entries).

Member: anhydro-N-acetylmuramic acid kinase (EC 2.7.1.170). Genes: anmK (CBF31_09515, A0A430A5F9)
  1,6-anhydro-N-acetyl-beta-muramate + ATP + H2O = N-acetyl-D-muramate 6-phosphate + ADP + H(+) [RHEA:24952]
